Exchange and demand reactions in Schizosaccharomyces pombe
Subsystem of ecModel_batch_curated (Yeast-Species-GEMs, ec_Schizosaccharomyces_pombe_GEM), a genome-scale metabolic model of Schizosaccharomyces pombe. It holds 495 reactions.

Boundary reactions, extracellular, leaves the system: (1->3)-beta-D-glucan; (R)-carnitine; (R)-lactate; (R)-mevalonate; (R)-pantothenate; (R,R)-2,3-butanediol; (S)-3-methyl-2-oxopentanoate; (S)-lactate; (S)-malate; 1-(sn-glycero-3-phospho)-1D-myo-inositol; 1-acylglycerophosphocholine; 2'-deoxyadenosine; 2'-deoxyguanosine; 2'-deoxyinosine; 2'-deoxyuridine; 2-isopropylmalate; 2-methylbutanal; 2-methylbutanol; 2-methylbutyl acetate; 2-oxoglutarate; 2-phenylethanol; 3-methylbutanal; 4-aminobenzoate; 5-aminolevulinate; 5-formyltetrahydrofolic acid; 7,8-diaminononanoate; 8-amino-7-oxononanoate; 9H-xanthine; acetaldehyde; acetate; adenine; adenosine 3',5'-bismonophosphate; adenosine; allantoate; allantoin; trehalose; alpha-D-glucosamine 6-phosphate; ammonium; biotin; carbon dioxide; choline; citrate; cytidine; cytosine; D-arabinose; D-fructose; D-galactose; D-galacturonate; D-glucitol; D-mannose; D-ribose; D-xylose; decanoate; deoxycytidine; dTTP; episterol; ergosterol; ethanol; ethanolamine; ethyl acetate; fecosterol; FMN; folate; formate; fumarate; gamma-aminobutyrate; glutathione disulfide; glutathione; glycerol; L-glycine; glycolaldehyde; glyoxylate; guanine; guanosine; H+; hexadecanal; hypoxanthine; indol-3-ylacetaldehyde; inosine; iron(2+); isoamyl acetate; isoamylol; isobutanol; isobutyl acetate; isobutyraldehyde; L-alanine; L-arabinitol; L-arabinose; L-arginine; L-asparagine; L-aspartate; L-cysteine; L-glucitol; L-glutamate; L-glutamine; L-histidine; L-homoserine; L-isoleucine; L-leucine; L-lysine; L-methionine; L-phenylalanine; L-proline; L-serine; L-sorbose; L-threonine; L-tryptophan; L-tyrosine; L-valine; lanosterol; laurate; maltose; myo-inositol; N,N'-diformyldityrosine; nicotinate; NMN; octanoate; ornithine; oxaloacetate; palmitate; palmitoleate; pectin; phenethyl acetate; phenylacetaldehyde; phosphate; potassium; putrescine; pyridoxine; pyruvate; riboflavin; S-adenosyl-L-methionine; S-methyl-L-methionine; sn-glycero-3-phosphocholine; sodium; spermidine; spermine; stearate; succinate; sucrose; sulphate; sulphite; taurine; TDP; thiamine; TMP; thymidine; tryptophol; uracil; urea; uridine.

Boundary reactions, extracellular, leaves the system: H2O; xanthosine; xylitol; zymosterol; 14-demethyllanosterol; ergosta-5,7,22,24(28)-tetraen-3beta-ol; butyrate; hexanoate; oleate; myristate; raffinose; melibiose; cysteamine; methanol; Ala-Gly; 3-oxalomalate(3-); 6-O-alpha-D-glucopyranosyl-D-fructofuranose; 5-dehydro-D-gluconate; D-tagatose; turanose; D-glucose 6-phosphate; alpha-maltotriose; D-glucose 1-phosphate; methyl alpha-D-glucopyranoside; D-Glucosamine; glycerone; Ala-Gln; Ala-Leu; Gly-Gln; Ala-His; Gly-Asn; Ala-Glu; Gly-Met; Ala-Asp; Gly-Glu; Ala-Thr; Met-Ala; L-citrulline; 2-aminobutanoate; choline phosphate; glycerol 1-phosphate; 2-phospho-D-glyceric acid; GMP; 3-phospho-serine; O-phosphonatooxy-D-serine(2-); diphosphate; triphosphate; phosphoenolpyruvate; N(omega)-phospho-L-arginine; carbamoyl phosphate; O-phosphoethanolamine; cysteamine S-phosphate; guanosine 2'-monophosphate; glycerol 2-phosphate(2-); 3'-GMP; 2-phosphoglycolate; 6-phospho-D-gluconate; D-mannose 6-phosphate; 2',3'-cyclic GMP; O(4)-phospho-L-tyrosine; O-phospho-L-threonine; 3-phosphonato-D-glycerate(3-); adenosine 2'-phosphate; 3'-AMP; 2',3'-cyclic AMP; D-mannose 1-phosphate; AMP; N(alpha)-acetyl-L-methionine; L-Methionine S-oxide; 3-sulfino-L-alanine; N-acetyl-L-cysteine; L-cysteate; 2-hydroxyethane-1-sulfonate; acetoacetate; N-acetyl-L-glutamate; UMP; CMP; thymidine 5'-monophosphate; thymidine 3'-monophosphate; cytidine 2'-phosphate; uridine 2'-phosphate; 3'-UMP; 2',3'-cyclic CMP; 2',3'-cyclic UMP; chloride; Cu2(+); Mn(2+); Zn(2+); Mg(2+); Ca(2+).

Boundary reactions, extracellular, closed by default: bicarbonate; D-glucose; oxygen; (1->3)-beta-D-glucan; (R)-carnitine; (R)-lactate; (R)-mevalonate; (R)-pantothenate; (R,R)-2,3-butanediol; (S)-3-methyl-2-oxopentanoate; (S)-lactate; (S)-malate; 1-(sn-glycero-3-phospho)-1D-myo-inositol; 1-acylglycerophosphocholine; 2'-deoxyadenosine; 2'-deoxyguanosine; 2'-deoxyinosine; 2'-deoxyuridine; 2-isopropylmalate; 2-methylbutanal; 2-methylbutanol; 2-methylbutyl acetate; 2-oxoglutarate; 2-phenylethanol; 3-methylbutanal; 4-aminobenzoate; 5-aminolevulinate; 5-formyltetrahydrofolic acid; 7,8-diaminononanoate; 8-amino-7-oxononanoate; 9H-xanthine; acetaldehyde; acetate; adenine; adenosine 3',5'-bismonophosphate; adenosine; allantoate; allantoin; trehalose; alpha-D-glucosamine 6-phosphate; bicarbonate; biotin; carbon dioxide; choline; citrate; cytidine; cytosine; D-arabinose; D-fructose; D-galactose; D-galacturonate; D-glucitol; D-mannose; D-ribose; D-xylose; decanoate; deoxycytidine; dTTP; episterol; ergosterol; ethanol; ethanolamine; ethyl acetate; fecosterol; FMN; folate; formate; fumarate; gamma-aminobutyrate; glutathione disulfide; glutathione; glycerol; L-glycine; glycolaldehyde; glyoxylate; guanine; guanosine; hexadecanal; hypoxanthine; indol-3-ylacetaldehyde; inosine; isoamyl acetate; isoamylol; isobutanol; isobutyl acetate; isobutyraldehyde; L-alanine; L-arabinitol; L-arabinose; L-arginine; L-asparagine; L-aspartate; L-cysteine; L-glucitol; L-glutamate; L-glutamine; L-histidine; L-homoserine; L-isoleucine; L-leucine; L-lysine; L-methionine; L-phenylalanine; L-proline; L-serine; L-sorbose; L-threonine; L-tryptophan; L-tyrosine; L-valine; lanosterol; laurate; maltose; myo-inositol; N,N'-diformyldityrosine; nicotinate; NMN; octanoate; ornithine; oxaloacetate; palmitate; palmitoleate; pectin; phenethyl acetate; phenylacetaldehyde; putrescine; pyridoxine; pyruvate; riboflavin; S-adenosyl-L-methionine; S-methyl-L-methionine; sn-glycero-3-phosphocholine; spermidine; spermine; stearate; succinate; sucrose; sulphite; taurine; TDP; thiamine; TMP; thymidine; tryptophol; uracil; urea; uridine; xanthosine; xylitol; zymosterol.

Boundary reactions, extracellular, closed by default: 14-demethyllanosterol; ergosta-5,7,22,24(28)-tetraen-3beta-ol; butyrate; hexanoate; oleate; myristate; raffinose; melibiose; cysteamine; methanol; Ala-Gly; 3-oxalomalate(3-); 6-O-alpha-D-glucopyranosyl-D-fructofuranose; 5-dehydro-D-gluconate; D-tagatose; turanose; D-glucose 6-phosphate; alpha-maltotriose; D-glucose 1-phosphate; methyl alpha-D-glucopyranoside; D-Glucosamine; glycerone; Ala-Gln; Ala-Leu; Gly-Gln; Ala-His; Gly-Asn; Ala-Glu; Gly-Met; Ala-Asp; Gly-Glu; Ala-Thr; Met-Ala; L-citrulline; 2-aminobutanoate; choline phosphate; glycerol 1-phosphate; 2-phospho-D-glyceric acid; GMP; 3-phospho-serine; O-phosphonatooxy-D-serine(2-); diphosphate; triphosphate; phosphoenolpyruvate; N(omega)-phospho-L-arginine; carbamoyl phosphate; O-phosphoethanolamine; cysteamine S-phosphate; guanosine 2'-monophosphate; glycerol 2-phosphate(2-); 3'-GMP; 2-phosphoglycolate; 6-phospho-D-gluconate; D-mannose 6-phosphate; 2',3'-cyclic GMP; O(4)-phospho-L-tyrosine; O-phospho-L-threonine; 3-phosphonato-D-glycerate(3-); adenosine 2'-phosphate; 3'-AMP; 2',3'-cyclic AMP; D-mannose 1-phosphate; AMP; N(alpha)-acetyl-L-methionine; L-Methionine S-oxide; 3-sulfino-L-alanine; N-acetyl-L-cysteine; L-cysteate; 2-hydroxyethane-1-sulfonate; acetoacetate; N-acetyl-L-glutamate; UMP; CMP; thymidine 5'-monophosphate; thymidine 3'-monophosphate; cytidine 2'-phosphate; uridine 2'-phosphate; 3'-UMP; 2',3'-cyclic CMP; 2',3'-cyclic UMP.

Boundary reactions, cytoplasm, leaves the system: biomass.

Boundary reactions, cytoplasm, closed by default: lipid backbone; lipid chain; biomass; lipid backbone; lipid chain; cofactor.

Boundary reactions, cytoplasm, enters the system: cofactor; prot_pool.

Boundary reactions, extracellular, enters the system: ammonium; D-glucose; H+; iron(2+); oxygen; phosphate; potassium; sodium; sulphate; H2O; chloride; Cu2(+); Mn(2+); Zn(2+); Mg(2+); Ca(2+).